Glutathione metabolism in Tenacibaculum caenipelagi

Class: Sulfur metabolism. Proteins placed by automatic annotation (unreviewed entries).

Member: glutathione gamma-glutamate hydrolase (EC 3.4.19.13); gamma-glutamyltransferase (EC 2.3.2.2). Genes: DFQ07_0224 (A0A4R6TLJ0)
  an S-substituted glutathione + H2O = an S-substituted L-cysteinylglycine + L-glutamate [RHEA:59468]
  an N-terminal (5-L-glutamyl)-[peptide] + an alpha-amino acid = 5-L-glutamyl amino acid + an N-terminal L-alpha-aminoacyl-[peptide] [RHEA:23904]
  glutathione + H2O = L-cysteinylglycine + L-glutamate [RHEA:28807]
